Organism: Domibacillus iocasae. Proteins placed by automatic annotation (unreviewed entries).

Sub-pathway: 5-aminolevulinate from L-glutamyl-tRNA(Glu)
Step 1 of 2: glutamyl-tRNA reductase (EC 1.2.1.70). Genes: hemA (BA724_07950, A0A1E7DMI0)
  (S)-4-amino-5-oxopentanoate + tRNA(Glu) + NADP(+) = L-glutamyl-tRNA(Glu) + NADPH + H(+) [RHEA:12344]
Step 2 of 2: glutamate-1-semialdehyde 2,1-aminomutase (EC 5.4.3.8). Genes: hemL (BA724_07975, A0A1E7DMB0), hemL (BA724_03375, A0A1E7DPS6)
  (S)-4-amino-5-oxopentanoate = 5-aminolevulinate [RHEA:14265]

Sub-pathway: coproporphyrinogen-III from 5-aminolevulinate
Step 1 of 4: porphobilinogen synthase (EC 4.2.1.24). Genes: BA724_07970 (A0A1E7DMD3)
  2 5-aminolevulinate = porphobilinogen + 2 H2O + H(+) [RHEA:24064]
Step 3 of 4: uroporphyrinogen-III synthase (EC 4.2.1.75). Genes: BA724_07965 (A0A1E7DNG0)
  hydroxymethylbilane = uroporphyrinogen III + H2O [RHEA:18965]
Step 4 of 4: uroporphyrinogen decarboxylase (EC 4.1.1.37). Genes: hemE (BA724_12815, A0A1E7DLL0)
  uroporphyrinogen III + 4 H(+) = coproporphyrinogen III + 4 CO2 [RHEA:19865]

Pathway: protoporphyrin-IX biosynthesis (porphyrin-containing compound metabolism) in Domibacillus iocasae.
